# Predicted complex GPALPP1-ZNF786
Organism: Homo sapiens
Complex Portal accession: CPX-20032

Components:
1. GPALPP1 (GPALPP motifs-containing protein 1, UniProt Q8IXQ4)
2. ZNF786 (Zinc finger protein 786, UniProt Q8N393)

hu.MAP: huMAP3_13640.1
Evidence: machine learning method evidence used in automatic assertion (ECO:0008004)